One subsystem of AGORA2 Cloacibacillus evryensis DSM 19522, a genome-scale metabolic model of Cloacibacillus evryensis DSM 19522, version 2.01: 8 reactions and 7 genes.

1. glycogen synthase (ADPGlc), EC 2.4.1.21
   ADP alpha-D-glucoside(2-) → ADP + Glycogen + H+  (cytosol)
   Genes: g.216301.CDS.49

2. glycogen phosphorylase
   Glycogen + phosphate → D-Glucose 1-phosphate  (cytosol)
   Genes: g.216301.CDS.442

3. 3 phospho D glyceroyl phosphate alpha D glucose 1 phosphate 6 phosphotransferase
   3-Phospho-D-glyceroyl phosphate + D-Glucose 1-phosphate ⇌ 3-Phospho-D-glycerate + Alpha-D-Glucose 1,6-bisphosphate  (cytosol)
   Genes: g.216301.CDS.1337

4. maltose trehalose isomerase, EC 5.4.99.16
   Trehalose ⇌ Maltose  (cytosol)
   Genes: g.216301.CDS.408 or g.216301.CDS.498 or g.216301.CDS.2186

5. Amylomaltase (maltotriose), EC 2.4.1.25
   Maltose + maltotriose → D-glucose + Maltotetraose  (cytosol)
   Genes: g.216301.CDS.412

6. Amylomaltase (maltotetraose), EC 2.4.1.25
   Maltose + Maltotetraose → D-glucose + maltopentaose  (cytosol)
   Genes: g.216301.CDS.412

7. Amylomaltase (maltopentaose), EC 2.4.1.25
   Maltose + maltopentaose → D-glucose + Maltohexaose  (cytosol)
   Genes: g.216301.CDS.412

8. Amylomaltase (maltohexaose), EC 2.4.1.25
   Maltose + Maltohexaose → D-glucose + maltoheptaose  (cytosol)
   Genes: g.216301.CDS.412

Subsystem: Starch and sucrose metabolism